Organism: Rattus norvegicus (translated from human by orthology)

Regulation collected from pathway and interaction resources:
1. A0A0G2JSI8 regulates transcription of [this gene product] [HTRIdb; PMID 20610535]
2. Trim28 (Transcription intermediary factor 1-beta) regulates transcription of [this gene product] [PAZAR; PMID 17542650]
3. Binding partners, no direction known: A0A0G2JXZ6 [HuRI, IntAct; PMID 32296183]; A0A8I5ZQE3 [HuRI, IntAct; PMID 32296183]; A0A8I6GAS1 [HuRI, IntAct; PMID 25416956, 32296183]; A6HIY5 [HuRI, IntAct; PMID 25416956, 32296183]; A6JK76 [HuRI, IntAct; PMID 25416956, 32296183]; Adamtsl4 [HuRI, IntAct; PMID 25416956, 32296183]; D3ZNY7 [HuRI, IntAct; PMID 25416956, 32296183]; ENSRNOG00000068861 [HuRI, IntAct; PMID 25416956, 32296183]; Krtap1-1 [HuRI, IntAct; PMID 32296183]; Krtap1-3 [HuRI, IntAct; PMID 32296183]; Krtap1-5 [HuRI, IntAct; PMID 32296183]; Krtap10-1 [HuRI, IntAct; PMID 25416956, 32296183]; Krtap10-10l2 [HuRI, IntAct; PMID 25416956, 32296183]; Krtap10-1l1 [HuRI, IntAct; PMID 25416956, 32296183]; Krtap10-8l1 [HuRI, IntAct; PMID 25416956, 32296183]; Krtap10-9 [HuRI, IntAct; PMID 25416956, 32296183]; Krtap3-2 [HuRI, IntAct; PMID 25416956, 32296183]; LOC100909494 [HuRI, IntAct; PMID 25416956, 32296183]; Mdfi [HuRI, IntAct; PMID 25416956, 32296183]; Rgs20 [HuRI, IntAct; PMID 25416956, 32296183]

Target: Lce3fl1
Identifier: A0A8I6A8R6